Organism: Brassica rapa
Source: PlantRegMap
Method: promoter motif matches that lie in conserved elements or pass the FunTFBS conservation filter

Targets with a functional binding site (FunTFBS) (74):
LOC103843012, LOC103871533, LOC103837885, LOC103835968, LOC103872507, LOC103866536, LOC103871807, LOC103848200, LOC103873112, LOC103871671, LOC103867954, LOC103866826, LOC103858396, LOC103836588, LOC103861023, LOC103837821, LOC103865043, LOC103852592, LOC103871005, LOC103873111, LOC103845488, LOC103842159, LOC103875317, LOC103870881, LOC103871951,
LOC103866827, LOC103852254, LOC103843656, LOC103866674, LOC103870197, LOC103858170, LOC103866871, LOC103858523, LOC103863599, LOC103843278, LOC103834511, LOC103851137, LOC103875306, TRNAQ-CUG, LOC103849160, LOC103860629, LOC103868559, LOC103839288, LOC103831666, LOC103855215, LOC103832452, LOC103844612, LOC103869052, LOC103852789, LOC103845108,
LOC103869329, LOC103853214, LOC103851375, TRNAL-CAA, LOC103831657, LOC103858169, LOC103834955, LOC103864476, LOC103830464, LOC103859011, LOC103837265, LOC103864138, LOC103849474, LOC103851096, LOC103851877, LOC103859913, LOC103842839, LOC103836314, LOC103841698, LOC103857269, LOC103840113, LOC103856546, LOC103840103, LOC103858086

Targets with a motif in a conserved element (429):
LOC103249159, LOC103827559, LOC103827711, LOC103827803, LOC103827835, LOC103828091, LOC103828167, LOC103828542, LOC103828545, LOC103828704, LOC103828802, LOC103829622, LOC103829671, LOC103829982, LOC103830070, LOC103830256, LOC103830476, LOC103830478, LOC103830909, LOC103830955, LOC103831131, LOC103831249, LOC103831286, LOC103831513, LOC103831547,
LOC103831770, LOC103831877, LOC103832114, LOC103832348, LOC103832579, LOC103832773, LOC103832939, LOC103832977, LOC103833087, LOC103833144, LOC103833147, LOC103833165, LOC103833391, LOC103833584, LOC103833611, LOC103833789, LOC103833854, LOC103833912, LOC103833939, LOC103833990, LOC103834035, LOC103834294, LOC103834367, LOC103834426, LOC103834443,
LOC103834655, LOC103834679, LOC103834684, LOC103834946, LOC103834962, LOC103835174, LOC103835304, LOC103835431, LOC103835432, LOC103835574, LOC103835703, LOC103835848, LOC103835921, LOC103835926, LOC103836020, LOC103836112, LOC103836204, LOC103836310, LOC103836356, LOC103836475, LOC103836629, LOC103836692, LOC103837021, LOC103837085, LOC103837233,
LOC103837284, LOC103837331, LOC103837350, LOC103837511, LOC103837553, LOC103837577, LOC103837597, LOC103837607, LOC103837671, LOC103837672, LOC103837814, LOC103837842, LOC103837872, LOC103837924, LOC103838155, LOC103838170, LOC103838213, LOC103838237, LOC103838285, LOC103838286, LOC103838348, LOC103838561, LOC103838594, LOC103838606, LOC103838614,
LOC103838773, LOC103838815, LOC103838936, LOC103839162, LOC103839279, LOC103839348, LOC103839522, LOC103839524, LOC103839576, LOC103839665, LOC103839909, LOC103840037, LOC103840108, LOC103840249, LOC103840410, LOC103840814, LOC103840819, LOC103841056, LOC103841251, LOC103841308, LOC103841363, LOC103841382, LOC103841407, LOC103841502, LOC103841722,
LOC103841859, LOC103842452, LOC103842453, LOC103842552, LOC103842802, LOC103842871, LOC103842879, LOC103842880, LOC103842889, LOC103843155, LOC103843164, LOC103843220, LOC103843406, LOC103843412, LOC103843426, LOC103843771, LOC103843843, LOC103844091, LOC103844092, LOC103844265, LOC103844285, LOC103844348, LOC103844367, LOC103844396, LOC103844514,
LOC103844516, LOC103844600, LOC103844620, LOC103844832, LOC103844841, LOC103844936, LOC103844938, LOC103844970, LOC103844984, LOC103845025, LOC103845232, LOC103845257, LOC103845262, LOC103845359, LOC103845465, LOC103845479, LOC103845534, LOC103845579, LOC103845651, LOC103845655, LOC103845738, LOC103845758, LOC103845845, LOC103845972, LOC103846021,
LOC103846377, LOC103846386, LOC103846404, LOC103846427, LOC103846486, LOC103846545, LOC103846575, LOC103846651, LOC103846733, LOC103846955, LOC103846991, LOC103846992, LOC103847113, LOC103847378, LOC103847439, LOC103847649, LOC103847711, LOC103847770, LOC103848204, LOC103848419, LOC103848471, LOC103848571, LOC103848606, LOC103848970, LOC103848989,
LOC103849000, LOC103849025, LOC103849143, LOC103849256, LOC103849598, LOC103849628, LOC103849983, LOC103850026, LOC103850170, LOC103850222, LOC103850311, LOC103850335, LOC103850373, LOC103850437, LOC103850483, LOC103850621, LOC103850682, LOC103850692, LOC103850813, LOC103850868, LOC103850961, LOC103851010, LOC103851053, LOC103851135, LOC103851295,
LOC103851454, LOC103851538, LOC103851644, LOC103851861, LOC103851891, LOC103852025, LOC103852268, LOC103852304, LOC103852535, LOC103852716, LOC103852760, LOC103852814, LOC103853010, LOC103853090, LOC103853229, LOC103853264, LOC103853373, LOC103853375, LOC103853482, LOC103853645, LOC103853828, LOC103853835, LOC103854257, LOC103854479, LOC103854581,
LOC103854788, LOC103854902, LOC103854904, LOC103855041, LOC103855135, LOC103855136, LOC103855138, LOC103855203, LOC103855475, LOC103855496, LOC103855718, LOC103855810, LOC103855981, LOC103856162, LOC103856389, LOC103856922, LOC103856923, LOC103856949, LOC103856951, LOC103857323, LOC103857342, LOC103857398, LOC103857439, LOC103857582, LOC103857642,
LOC103857707, LOC103857960, LOC103858402, LOC103858450, LOC103858548, LOC103858584, LOC103858588, LOC103858598, LOC103858617, LOC103858749, LOC103858801, LOC103858888, LOC103858995, LOC103858996, LOC103859127, LOC103859154, LOC103859188, LOC103859493, LOC103859590, LOC103859783, LOC103859897, LOC103860021, LOC103860089, LOC103860467, LOC103860603,
LOC103860664, LOC103860948, LOC103861021, LOC103861428, LOC103861576, LOC103861583, LOC103861672, LOC103861942, LOC103861957, LOC103862199, LOC103862269, LOC103862271, LOC103862317, LOC103862384, LOC103862436, LOC103862447, LOC103862506, LOC103862516, LOC103862563, LOC103862581, LOC103862682, LOC103862829, LOC103862931, LOC103863012, LOC103863091,
LOC103863224, LOC103863259, LOC103863294, LOC103863377, LOC103863419, LOC103863433, LOC103863443, LOC103863572, LOC103864048, LOC103864054, LOC103864104, LOC103864248, LOC103864252, LOC103864286, LOC103864307, LOC103864337, LOC103864360, LOC103864724, LOC103864743, LOC103864806, LOC103865020, LOC103865021, LOC103865162, LOC103865226, LOC103865564,
LOC103865574, LOC103865700, LOC103865733, LOC103865848, LOC103865942, LOC103865981, LOC103866095, LOC103866104, LOC103866106, LOC103866199, LOC103866223, LOC103866269, LOC103866291, LOC103866404, LOC103866431, LOC103866445, LOC103866617, LOC103866742, LOC103866743, LOC103866772, LOC103866937, LOC103867247, LOC103867284, LOC103867390, LOC103867499,
LOC103867665, LOC103867985, LOC103868100, LOC103868319, LOC103868374, LOC103868556, LOC103868650, LOC103868667, LOC103869155, LOC103869436, LOC103869503, LOC103869561, LOC103870360, LOC103870475, LOC103870590, LOC103870741, LOC103871109, LOC103871199, LOC103871439, LOC103871932, LOC103872001, LOC103872038, LOC103872117, LOC103872233, LOC103872395,
LOC103872597, LOC103872732, LOC103872816, LOC103872897, LOC103873006, LOC103873017, LOC103873026, LOC103873061, LOC103873253, LOC103873305, LOC103873312, LOC103873380, LOC103873543, LOC103873954, LOC103874187, LOC103874188, LOC103874250, LOC103874444, LOC103874467, LOC103874910, LOC103875289, TRNAC-GCA, TRNAE-CUC, TRNAF-GAA, TRNAL-AAG,
TRNAL-UAG, TRNAN-GUU, TRNAP-AGG, TRNAY-GUA

Regulon: LOC103874666 targets
Product: transcription factor MYB20
